Organism: Tarenaya hassleriana
Source: SpiderflowerCyc enzyme list, placed on PMN pathways by enzyme name (computationally predicted pathway/genome database)

Reaction steps:
1. gibberellin A12 + a reduced [NADPH-hemoprotein reductase] + dioxygen => gibberellin A53 + an oxidized [NADPH-hemoprotein reductase] + H2O (EC 1.14.14)
   enzyme: gibberellin C13 oxidase, encoded by LOC104814975
2. gibberellin A53 + 2-oxoglutarate + dioxygen => gibberellin44 (open lactone form) + CO2 + succinate (EC 1.14.11)
   enzyme: (gibberellin-53), 2-oxoglutarate:oxygen oxidoreductase, encoded by LOC104811498, LOC104818267, LOC104821190, LOC104798803, LOC104803447, LOC104804476, LOC104827542, LOC104827543, LOC104827544, LOC104806410, LOC104808423
3. gibberellin44 (open lactone form) + 2-oxoglutarate + dioxygen => H2O + gibberellin A19 + succinate + CO2 (EC 1.14.11.12)
   enzyme: (gibberellin-44), 2-oxoglutarate:oxygen oxidoreductase, encoded by LOC104811498, LOC104818267, LOC104821190, LOC104798803, LOC104803447, LOC104804476, LOC104827542, LOC104827543, LOC104827544, LOC104806410, LOC104808423
4. gibberellin A19 + 2-oxoglutarate + dioxygen => H+ + gibberellin A20 + 2 CO2 + succinate (EC 1.14.11)
   enzyme: (gibberellin-19), 2-oxoglutarate:oxygen oxidoreductase, encoded by LOC104811498, LOC104818267, LOC104821190, LOC104798803, LOC104803447, LOC104804476, LOC104827542, LOC104827544, LOC104806410, LOC104808423
5. gibberellin A20 + 2-oxoglutarate + dioxygen => gibberellin A1 + succinate + CO2 (EC 1.14.11.15)
   no enzyme is linked to this step in the database
6. gibberellin A19 + 2-oxoglutarate + dioxygen => H+ + gibberellin A17 + succinate + CO2 (EC 1.14.11)
   no enzyme is linked to this step in the database
   follows step 3
7. H+ + gibberellin44 (open lactone form) + 2-oxoglutarate + dioxygen => gibberellin A38 + succinate + CO2 + H2O (EC 1.14.11)
   no enzyme is linked to this step in the database
   follows step 2

Genes (12): LOC104814975, LOC104811498, LOC104818267, LOC104821190, LOC104798803, LOC104803447, LOC104804476, LOC104827542, LOC104827543, LOC104827544, LOC104806410, LOC104808423

Pathway name: gibberellin biosynthesis III (early C-13 hydroxylation)

Identifier: PWY-5035
Pathway class: Gibberellin biosynthesis
Linked pathways: gibberellin A12 -> GA12 biosynthesis
Evidence in the reference record: experimental

Summary (from the reference record of this pathway):
General Information: At the time of this review, 136 fully characterized gibberellins (starting with GA1 [PMID 5638147]) have been identified in more than a hundred vascular plant species, seven bacteria and seven fungi [PMID 11986764]. Of these gibberellins only a few have biological activity. Many of the GAs identified early in the history of the discovery of these hormones are the ones which possess the highest biological activity. These include GA1, GA3, GA4, GA5, GA6 and GA7. GA1 is the most active GA for stem elongation in Zea mays and Pisum sativum, while GA4 is the most active GA in Cucurbitaceae and in Arabidopsis thaliana. GA3 (gibberellic acid), on the other hand, has been identified in more than 40 plants and is the major GA in the fungus Gibberella fujikuroi. GA3 is used commercially to promote seed germination, stem elongation and fruit growth. In Lolium, GA5 and GA6 have been shown to enhance flowering, whilst GA1 and GA4 enhanced stem elongation [PMID 12475622]. Gibberellins are diterpenes which, in higher plants, are synthesized in the plastids from glyceraldehyde-3-phosphate and pyruvate via the isopentenyl diphosphate (IPP). They all have either 19 or 20 carbon units grouped into either four or five ring systems (see C20 skeleton and C19 skeleton, respectively). The fifth ring is a lactone ring. GAs containing a tetracyclic ent-gibberellane structure (C20 skeleton) are called C20-GAs, whereas GAs containing a pentacyclic 20-nor-ent-gibberellane structure (C19 skeleton) are called C19-GAs. C20-GAs do not usually have biological activity but can be metabolized to active C19-GAs (note that not all C19-GAs are bioactive). Gibberellins are believed to be synthesized in young tissues of the shoot and also the developing seed. It is uncertain whether young root tissues also produce gibberellins. There is also some evidence that leaves may be the source of some biosynthesis.Active gibberellins show many physiological effects, each depending on the type of gibberellin present as well as the species of plant. Some of the physiological processes stimulated by gibberellins are: i) stimulation of stem elongation by stimulating cell division and elongation, ii) stimulation of bolting/flowering in response to long days, iii) interruption of seed dormancy in plants requiring stratification or light to induce germination, iv) stimulation of enzyme production (α-amylases) in germinating cereal grains for mobilization of seed reserves, v) induction of maleness in dioecious flowers (sex expression), vi) parthenocarpic (seedless) fruit development, and vii) delay of senescence in leaves and citrus fruits. Certain commercial chemicals which are used to stunt growth do so in part because they block the synthesis of gibberellins. Some of these chemicals are phosphon D, amo-1618, cycocel, ancymidol and paclobutrazol (more inhibitors of GA biosynthesis can be found in ). During active growth, the plant will maintain gibberellin homeostasis by metabolizing most gibberellins by rapid hydroxylation to inactive conjugates. Active gibberellin A3 is degraded much slower which helps to explain the symptoms observed in the disease bakanae caused by the rice pathogen Gibberella fujikuroi. This pathogen produces large amounts of GA3 which it secretes. Inactive conjugates might be stored or translocated via the phloem and xylem before their release (activation) at the proper time and in the proper tissue. This Pathway: GA12, the first true gibberellin is synthesized in plastids (see GA12 biosynthesis). It is then further oxidized in the cytosol to a wide range of gibberellins. Depending on the sequence of hydroxylation at the 3β- and 13-positions, parallel pathways branch from GA12 to the C19-GAs, the number and prevalence of these branch pathways varying from species to species. The presence of the early 13-hydroxylation branch pathway, a pathway originating from GA12 via GA53 and leading to the hydroxylated C19 GA1 has been demonstrated in many species including maize, rice, pea and Arabidopsis thaliana [PMID 10557253, 11117879, 9154988, 7630935]. Enzymes: The reactions of this pathway are catalyzed by 2-oxoglutarate-dependent dioxygenases. The first step of this pathway is performed by a gibberellin 13-hydroxylase which to date has not been identified in any of the plant species studied. This elusive enzyme allows for the conversion of GA12 to GA53. The following enzyme of this pathway, gibberellin 20-oxidase, catalyzes the removal of C-20, thereby forming the C19-skeleton in GA20. This enzyme performs the sequential oxidation of C-20 to the alcohol and aldehyde, followed by the removal of the C atom through formation of the 4, 10-lactone ring. The alcohol intermediate (GA44) must be in its open lactone form (free alcohol) to be catalyzed by the enzyme. It is however extracted from plants in its closed δ-lactone form (GIBBERELLIN-44) which is no longer oxidized by GA20-oxidases. Although it is not certain whether this form occurs naturally in planta or is an artifact of the extraction procedure, it is interesting to note that spinach cell-free extracts contain an enzyme able to catalyze the conversion of the δ-lactone form to its free alcohol form. Additional oxidation reactions leading to the formation of growth-active GAs such as GA1 are performed by gibberellin 3-oxidases which, depending on the species, are varyingly regiospecific.
